Pathway: Selenocompound metabolism - Methanosarcina lacustris
KEGG pathway mls00450
Organism: Methanosarcina lacustris (Prokaryotes > Archaea > Methanobacteriota > Methanosarcina)
The steps and any description are KEGG's general ones. This genome's genes are matched to them by orthology.
Class: Metabolism > Metabolism of other amino acids

[Reactions]
* L-Selenocysteine => L-Alanine + Hydrogen selenide. L-Selenocysteine + Reduced acceptor <=> Hydrogen selenide + L-Alanine + Acceptor (R03599, EC 4.4.1.16). Catalysed by cysteine desulfurase / selenocysteine lyase: MSLAZ_0100.
* Selenohomocysteine => L-Selenomethionine. Selenohomocysteine + 5-Methyltetrahydropteroyltri-L-glutamate <=> L-Selenomethionine + Tetrahydropteroyltri-L-glutamate (R09365, EC 2.1.1.14). Catalysed by 5-methyltetrahydropteroyltriglutamate--homocysteine methyltransferase: MSLAZ_3123, MSLAZ_3124.
* L-Selenomethionine => Methaneselenol. L-Selenomethionine + H2O <=> Methaneselenol + Ammonia + 2-Oxobutanoate (R04770, EC 4.4.1.11). Catalysed by methionine-gamma-lyase: MSLAZ_1303.
* L-Selenomethionine => Selenomethionyl-tRNA(Met). ATP + L-Selenomethionine + tRNA(Met) <=> AMP + Diphosphate + Selenomethionyl-tRNA(Met) (R04773, EC 6.1.1.10). Catalysed by methionyl-tRNA synthetase: MSLAZ_0516.
* Selenite => Hydrogen selenide. Hydrogen selenide + 3 NADP+ + 3 H2O <=> Selenite + 3 NADPH + 5 H+ (R03596, EC 1.8.1.9). Catalysed by thioredoxin reductase (NADPH): MSLAZ_0952.
* Methylselenic acid => Methaneselenol. 2 NADPH + 2 H+ + Methylselenic acid <=> 2 NADP+ + 2 H2O + Methaneselenol (R09372, EC 1.8.1.9). Catalysed by thioredoxin reductase (NADPH): MSLAZ_0952.

[Compounds on the reference map, across all species]
Protein; L-Alanine; Hydrogen selenide; Dimethyl selenide; Selenophosphoric acid; L-Selenomethionine; Selenomethionyl-tRNA(Met); Selenite; Adenylyl selenate; L-Selenocysteine; Se-Methyl-L-selenocysteine; Se-Methylselenomethionine; gamma-Glutamyl-Se-methylselenocysteine; Selenate; Selenohomocysteine; L-Selenocystathionine; Methaneselenol; L-Seryl-tRNA(Sec); L-Selenocysteinyl-tRNA(Sec); O-Phosphoseryl-tRNA(Sec); Selenodiglutathione; Glutathioselenol; Trimethylselenonium; 1-Methylseleno-N-acetyl-D-galactosamine; Methylselenic acid; Methylselenopyruvate; Methylselenocysteine Se-oxide
